N(7)-methylguanine-tRNA biosynthesis in Tremella mesenterica

Class: tRNA modification. Proteins placed by automatic annotation (unreviewed entries).

Member: tRNA (guanine(46)-N(7))-methyltransferase (EC 2.1.1.33). Genes: TRM8 (M231_02772, A0A4V1M4D4)
  guanosine(46) in tRNA + S-adenosyl-L-methionine = N(7)-methylguanosine(46) in tRNA + S-adenosyl-L-homocysteine [RHEA:42708]
Other members. Genes: M231_00379 (A0A4Q1BW52)
